Betaine biosynthesis via choline pathway in Alternaria alternata

Class: Amine and polyamine biosynthesis. Proteins placed by automatic annotation (unreviewed entries).

Sub-pathway: betaine aldehyde from choline (monooxygenase route)
Step 1 of 1: choline monooxygenase (EC 1.14.15.7). Genes: CC77DRAFT_1026104 (A0A177D3J9), CC77DRAFT_948512 (A0A177D5F8), CC77DRAFT_929843 (A0A177DXB4)
  choline + 2 reduced [2Fe-2S]-[ferredoxin] + O2 + 2 H(+) = betaine aldehyde hydrate + 2 oxidized [2Fe-2S]-[ferredoxin] + H2O [RHEA:17769]
